Organism: Hoyosella subflava DQS3-9A1. Proteins placed by automatic annotation (unreviewed entries).

Member: ribonucleoside-diphosphate reductase (EC 1.17.4.1). Genes: AS9A_3651 (F6ES85), nrdE (AS9A_3657, F6ES91)
  a 2'-deoxyribonucleoside 5'-diphosphate + [thioredoxin]-disulfide + H2O = a ribonucleoside 5'-diphosphate + [thioredoxin]-dithiol [RHEA:23252]

Pathway: DNA replication (genetic information processing) in Hoyosella subflava DQS3-9A1.
